Aeromonas_bestiarum_S6_bc6_testmultiplegenomes (TheMEMOLab/SalmonMicrobialGenomeAtlas_SMGA): Transport, extracellular (part 1 of 2)
Organism: Aeromonas bestiarum
142 reactions and 215 genes.

reaction | equation | compartment | EC | gene rule | PMID
2HYOXPLACt2r: 2-Hydroxyphenylacetate transport in via proton symport reversible | 2-Hydroxyphenylacetate [extracellular space] + H+ [extracellular space] ⇌ 2-Hydroxyphenylacetate [cytosol] + H+ [cytosol] | several | - | - | -
ACALDt: Acetaldehyde Reversible Transport | Acetaldehyde [extracellular space] ⇌ Acetaldehyde [cytosol] | several | - | - | -
ACGApts: N-Acetyl-D-glucosamine transport via PEP:Pyr PTS | N-acetyl-D-glucosamine [extracellular space] + Phosphoenolpyruvate [cytosol] → N-acetyl-D-glucosamine 6-phosphate(2-) [cytosol] + Pyruvate [cytosol] | several | - | Aeromonas_bestiarum_S6_bc6__testmultiplegenomes.RAST.CDS.2293 | -
ACt2r: Acetate Reversible Transport via Proton Symport | Acetate [extracellular space] + H+ [extracellular space] ⇌ Acetate [cytosol] + H+ [cytosol] | several | - | Aeromonas_bestiarum_S6_bc6__testmultiplegenomes.RAST.CDS.1029 | -
ADEt2r: adenine transport in via proton symport, reversible | Adenine [extracellular space] + H+ [extracellular space] ⇌ Adenine [cytosol] + H+ [cytosol] | several | - | Aeromonas_bestiarum_S6_bc6__testmultiplegenomes.RAST.CDS.2671 | -
ADOCBLabc: Adenosylcobalamin transport via ABC system | Adenosylcobalamin [extracellular space] + ATP [cytosol] + H2O [cytosol] → Adenosylcobalamin [cytosol] + ADP [cytosol] + H+ [cytosol] + phosphate [cytosol] | several | - | Aeromonas_bestiarum_S6_bc6__testmultiplegenomes.RAST.CDS.697 or Aeromonas_bestiarum_S6_bc6__testmultiplegenomes.RAST.CDS.1915 or Aeromonas_bestiarum_S6_bc6__testmultiplegenomes.RAST.CDS.698 | -
ALAALAabc: D-alanyl-D-alanine (DalaDala) transport via ABC system | D-Alanyl-D-alanine [extracellular space] + ATP [cytosol] + H2O [cytosol] → ADP [cytosol] + D-Alanyl-D-alanine [cytosol] + H+ [cytosol] + phosphate [cytosol] | several | - | Aeromonas_bestiarum_S6_bc6__testmultiplegenomes.RAST.CDS.4647 or Aeromonas_bestiarum_S6_bc6__testmultiplegenomes.RAST.CDS.4644 | -
ALAt2: L-alanine transport in via proton symport | L-alanine [extracellular space] + H+ [extracellular space] → L-alanine [cytosol] + H+ [cytosol] | several | - | Aeromonas_bestiarum_S6_bc6__testmultiplegenomes.RAST.CDS.2411 | -
ALAt4r: Alanine-Sodium symporter | L-alanine [extracellular space] + Sodium [extracellular space] ⇌ L-alanine [cytosol] + Sodium [cytosol] | several | - | Aeromonas_bestiarum_S6_bc6__testmultiplegenomes.RAST.CDS.2411 | -
ARBTpts: arbutin transport via PEP:Pyr PTS | Arbutin [extracellular space] + Phosphoenolpyruvate [cytosol] → Arbutin 6-phosphate [cytosol] + Pyruvate [cytosol] | several | - | Aeromonas_bestiarum_S6_bc6__testmultiplegenomes.RAST.CDS.2293 | -
ARBabc: L-arabinose transport via ABC system | L-arabinose [extracellular space] + ATP [cytosol] + H2O [cytosol] → ADP [cytosol] + L-arabinose [cytosol] + H+ [cytosol] + phosphate [cytosol] | several | 3.6.3.17 | Aeromonas_bestiarum_S6_bc6__testmultiplegenomes.RAST.CDS.1594 or Aeromonas_bestiarum_S6_bc6__testmultiplegenomes.RAST.CDS.1593 or (Aeromonas_bestiarum_S6_bc6__testmultiplegenomes.RAST.CDS.1591 or Aeromonas_bestiarum_S6_bc6__testmultiplegenomes.RAST.CDS.1592) | -
ARGabc: L-arginine transport via ABC system | L-arginine [extracellular space] + ATP [cytosol] + H2O [cytosol] → ADP [cytosol] + L-arginine [cytosol] + H+ [cytosol] + phosphate [cytosol] | several | 3.6.3.21 | Aeromonas_bestiarum_S6_bc6__testmultiplegenomes.RAST.CDS.2979 or Aeromonas_bestiarum_S6_bc6__testmultiplegenomes.RAST.CDS.2981 or Aeromonas_bestiarum_S6_bc6__testmultiplegenomes.RAST.CDS.2978 or Aeromonas_bestiarum_S6_bc6__testmultiplegenomes.RAST.CDS.1949 or Aeromonas_bestiarum_S6_bc6__testmultiplegenomes.RAST.CDS.2980 | -
r1667: Y+Lat2 Utilized Transport | L-arginine [extracellular space] + Ornithine [cytosol] ⇌ L-arginine [cytosol] + Ornithine [extracellular space] | several | - | Aeromonas_bestiarum_S6_bc6__testmultiplegenomes.RAST.CDS.4135 or Aeromonas_bestiarum_S6_bc6__testmultiplegenomes.RAST.CDS.867 or Aeromonas_bestiarum_S6_bc6__testmultiplegenomes.RAST.CDS.1045 or Aeromonas_bestiarum_S6_bc6__testmultiplegenomes.RAST.CDS.3410 or Aeromonas_bestiarum_S6_bc6__testmultiplegenomes.RAST.CDS.1415 or Aeromonas_bestiarum_S6_bc6__testmultiplegenomes.RAST.CDS.614 | -
ORNabc: ornithine transport via ABC system | ATP [cytosol] + H2O [cytosol] + Ornithine [extracellular space] → ADP [cytosol] + H+ [cytosol] + Ornithine [cytosol] + phosphate [cytosol] | several | 3.6.3.21 | Aeromonas_bestiarum_S6_bc6__testmultiplegenomes.RAST.CDS.1949 or Aeromonas_bestiarum_S6_bc6__testmultiplegenomes.RAST.CDS.1948 | -
ASPt2_3: L-asparate transport via proton symport (3 H) | L-aspartate [extracellular space] + 3 H+ [extracellular space] → L-aspartate [cytosol] + 3 H+ [cytosol] | several | - | Aeromonas_bestiarum_S6_bc6__testmultiplegenomes.RAST.CDS.2211 or Aeromonas_bestiarum_S6_bc6__testmultiplegenomes.RAST.CDS.2767 | -
BTNt2: Biotin Reversible Transport via Proton Symport | Biotin [extracellular space] + H+ [extracellular space] ⇌ Biotin [cytosol] + H+ [cytosol] | several | - | - | -
CAt4i: Calcium transport via proton antiport, irreversible | calcium(2+) [extracellular space] + H+ [cytosol] → calcium(2+) [cytosol] + H+ [extracellular space] | several | - | Aeromonas_bestiarum_S6_bc6__testmultiplegenomes.RAST.CDS.228 or Aeromonas_bestiarum_S6_bc6__testmultiplegenomes.RAST.CDS.3953 | -
CBL1abc: Cob(1)alamin transport via ABC system | ATP [cytosol] + Cob(I)alamin [extracellular space] + H2O [cytosol] → ADP [cytosol] + Cob(I)alamin [cytosol] + H+ [cytosol] + phosphate [cytosol] | several | 3.6.3.33 | Aeromonas_bestiarum_S6_bc6__testmultiplegenomes.RAST.CDS.3714 or Aeromonas_bestiarum_S6_bc6__testmultiplegenomes.RAST.CDS.1915 or Aeromonas_bestiarum_S6_bc6__testmultiplegenomes.RAST.CDS.697 or Aeromonas_bestiarum_S6_bc6__testmultiplegenomes.RAST.CDS.698 | -
CD2abc1: cadmium transport out via ABC system | ATP [cytosol] + Cadmium [cytosol] + H2O [cytosol] → ADP [cytosol] + Cadmium [extracellular space] + H+ [cytosol] + phosphate [cytosol] | several | 3.6.3.3, 3.6.3.46 | Aeromonas_bestiarum_S6_bc6__testmultiplegenomes.RAST.CDS.3521 or Aeromonas_bestiarum_S6_bc6__testmultiplegenomes.RAST.CDS.3010 | -
CD2t6r: cadmium transport out via antiport, reversible | Cadmium [cytosol] + H+ [extracellular space] + potassium [extracellular space] ⇌ Cadmium [extracellular space] + H+ [cytosol] + potassium [cytosol] | several | - | Aeromonas_bestiarum_S6_bc6__testmultiplegenomes.RAST.CDS.3013 | -
Kt1r: potassium transport via uniport reversible (facilitated diffusion) | potassium [extracellular space] ⇌ potassium [cytosol] | several | - | - | -
ZN2t4: Zinc transport out via antiport | H+ [extracellular space] + potassium [extracellular space] + Zinc [cytosol] ⇌ H+ [cytosol] + potassium [cytosol] + Zinc [extracellular space] | several | - | Aeromonas_bestiarum_S6_bc6__testmultiplegenomes.RAST.CDS.3013 | -
ZNabc: zinc transport via ABC system | ATP [cytosol] + H2O [cytosol] + Zinc [extracellular space] → ADP [cytosol] + H+ [cytosol] + phosphate [cytosol] + Zinc [cytosol] | several | 3.6.3.5 | Aeromonas_bestiarum_S6_bc6__testmultiplegenomes.RAST.CDS.4250 or Aeromonas_bestiarum_S6_bc6__testmultiplegenomes.RAST.CDS.4248 or Aeromonas_bestiarum_S6_bc6__testmultiplegenomes.RAST.CDS.4249 | -
CGLYabc: L-cysteinylglycine transport via ABC system | ATP [cytosol] + L-cysteinylglycine [extracellular space] + H2O [cytosol] → ADP [cytosol] + L-cysteinylglycine [cytosol] + H+ [cytosol] + phosphate [cytosol] | several | - | Aeromonas_bestiarum_S6_bc6__testmultiplegenomes.RAST.CDS.4647 or Aeromonas_bestiarum_S6_bc6__testmultiplegenomes.RAST.CDS.4644 | -
CHLt2r: choline transport via proton symport, reversible | Choline [extracellular space] + H+ [extracellular space] ⇌ Choline [cytosol] + H+ [cytosol] | several | - | Aeromonas_bestiarum_S6_bc6__testmultiplegenomes.RAST.CDS.4259 | -
CHTBSabc: Chitobiose transport via ABC system | ATP [cytosol] + N,N-diacetylchitobiose [extracellular space] + H2O [cytosol] → ADP [cytosol] + N,N-diacetylchitobiose [cytosol] + H+ [cytosol] + phosphate [cytosol] | several | - | Aeromonas_bestiarum_S6_bc6__testmultiplegenomes.RAST.CDS.254 or Aeromonas_bestiarum_S6_bc6__testmultiplegenomes.RAST.CDS.258 or Aeromonas_bestiarum_S6_bc6__testmultiplegenomes.RAST.CDS.257 or Aeromonas_bestiarum_S6_bc6__testmultiplegenomes.RAST.CDS.255 or Aeromonas_bestiarum_S6_bc6__testmultiplegenomes.RAST.CDS.256 | -
CITt2: citrate transport in via proton symport | Citrate [extracellular space] + H+ [extracellular space] → Citrate [cytosol] + H+ [cytosol] | several | - | Aeromonas_bestiarum_S6_bc6__testmultiplegenomes.RAST.CDS.192 | -
CLt4r: Chloride/proton antiport | 2 Chloride [extracellular space] + H+ [cytosol] ⇌ 2 Chloride [cytosol] + H+ [extracellular space] | several | - | Aeromonas_bestiarum_S6_bc6__testmultiplegenomes.RAST.CDS.4460 | -
CO2t: CO2 Transporter via Diffusion | CO2 [extracellular space] ⇌ CO2 [cytosol] | several | - | - | -
COBALTt5: cobalt transport in/out via permease (no H+) | Co2+ [cytosol] ⇌ Co2+ [extracellular space] | several | - | Aeromonas_bestiarum_S6_bc6__testmultiplegenomes.RAST.CDS.4127 or Aeromonas_bestiarum_S6_bc6__testmultiplegenomes.RAST.CDS.965 | -
DALAt2r: D-Alanine Transport via Proton Symport | D-alanine [extracellular space] + H+ [extracellular space] ⇌ D-alanine [cytosol] + H+ [cytosol] | several | - | Aeromonas_bestiarum_S6_bc6__testmultiplegenomes.RAST.CDS.2411 | -
DCYTt2r: deoxycytidine transport in via proton symport reversible | Deoxycytidine [extracellular space] + H+ [extracellular space] ⇌ Deoxycytidine [cytosol] + H+ [cytosol] | several | - | Aeromonas_bestiarum_S6_bc6__testmultiplegenomes.RAST.CDS.488 or Aeromonas_bestiarum_S6_bc6__testmultiplegenomes.RAST.CDS.2992 or Aeromonas_bestiarum_S6_bc6__testmultiplegenomes.RAST.CDS.4289 or Aeromonas_bestiarum_S6_bc6__testmultiplegenomes.RAST.CDS.489 or Aeromonas_bestiarum_S6_bc6__testmultiplegenomes.RAST.CDS.4122 or Aeromonas_bestiarum_S6_bc6__testmultiplegenomes.RAST.CDS.4121 | -
DDGLCNt2r: 2-dehydro-3-deoxy-D-gluconate transport via proton symport, reversible | 2-Dehydro-3-deoxy-D-gluconate [extracellular space] + H+ [extracellular space] ⇌ 2-Dehydro-3-deoxy-D-gluconate [cytosol] + H+ [cytosol] | several | - | Aeromonas_bestiarum_S6_bc6__testmultiplegenomes.RAST.CDS.309 | -
D_LACt2: D-Lactate Transport via Proton Symport | H+ [extracellular space] + D-lactate [extracellular space] ⇌ H+ [cytosol] + D-lactate [cytosol] | several | - | - | -
ETOHt2r: ethanol reversible transport via proton symport | Ethanol [extracellular space] + H+ [extracellular space] ⇌ Ethanol [cytosol] + H+ [cytosol] | several | - | - | -
F1PPt: Fucose 1-phosphate transport via phosphate antiport | L-Fucose 1-phosphate [extracellular space] + 2 phosphate [cytosol] ⇌ L-Fucose 1-phosphate [cytosol] + 2 phosphate [extracellular space] | several | - | Aeromonas_bestiarum_S6_bc6__testmultiplegenomes.RAST.CDS.383 | -
FE2t: Transport of Iron (Fe2+) | Fe2+ [extracellular space] → Fe2+ [cytosol] | several | - | Aeromonas_bestiarum_S6_bc6__testmultiplegenomes.RAST.CDS.690 | -
FECRMabc: Ferrichrome transport via ABC module | ATP [cytosol] + Ferrichrome [extracellular space] + H2O [cytosol] → ADP [cytosol] + Ferrichrome [cytosol] + H+ [cytosol] + phosphate [cytosol] | several | - | (Aeromonas_bestiarum_S6_bc6__testmultiplegenomes.RAST.CDS.3644 or Aeromonas_bestiarum_S6_bc6__testmultiplegenomes.RAST.CDS.3643) and Aeromonas_bestiarum_S6_bc6__testmultiplegenomes.RAST.CDS.3645 and Aeromonas_bestiarum_S6_bc6__testmultiplegenomes.RAST.CDS.3646 | -
FORt2r: formate transport in via proton symport | Formate [extracellular space] + H+ [extracellular space] ⇌ Formate [cytosol] + H+ [cytosol] | several | - | Aeromonas_bestiarum_S6_bc6__testmultiplegenomes.RAST.CDS.899 | -
FRUpts: D-fructose transport via PEP:Pyr PTS | D-Fructose [extracellular space] + Phosphoenolpyruvate [cytosol] → D-Fructose 1-phosphate [cytosol] + Pyruvate [cytosol] | several | - | (Aeromonas_bestiarum_S6_bc6__testmultiplegenomes.RAST.CDS.402 or Aeromonas_bestiarum_S6_bc6__testmultiplegenomes.RAST.CDS.1184) or Aeromonas_bestiarum_S6_bc6__testmultiplegenomes.RAST.CDS.2293 or Aeromonas_bestiarum_S6_bc6__testmultiplegenomes.RAST.CDS.1184 or (Aeromonas_bestiarum_S6_bc6__testmultiplegenomes.RAST.CDS.381 or Aeromonas_bestiarum_S6_bc6__testmultiplegenomes.RAST.CDS.1186 or Aeromonas_bestiarum_S6_bc6__testmultiplegenomes.RAST.CDS.402) or (Aeromonas_bestiarum_S6_bc6__testmultiplegenomes.RAST.CDS.1186 or Aeromonas_bestiarum_S6_bc6__testmultiplegenomes.RAST.CDS.402) | -
FUMt2r: fumarate reversible transport via symport | Fumarate [extracellular space] + H+ [extracellular space] ⇌ Fumarate [cytosol] + H+ [cytosol] | several | - | (Aeromonas_bestiarum_S6_bc6__testmultiplegenomes.RAST.CDS.1639 or Aeromonas_bestiarum_S6_bc6__testmultiplegenomes.RAST.CDS.2418) or Aeromonas_bestiarum_S6_bc6__testmultiplegenomes.RAST.CDS.1579 or Aeromonas_bestiarum_S6_bc6__testmultiplegenomes.RAST.CDS.2211 or Aeromonas_bestiarum_S6_bc6__testmultiplegenomes.RAST.CDS.2767 | -
G6Pt6_2: Glucose-6-phosphate transport via phosphate antiport | D-Glucose 6-phosphate [extracellular space] + 2 phosphate [cytosol] → D-Glucose 6-phosphate [cytosol] + 2 phosphate [extracellular space] | several | - | Aeromonas_bestiarum_S6_bc6__testmultiplegenomes.RAST.CDS.383 | -
GALACt: galactarate transport in via proton symport | D-Galactarate [extracellular space] + H+ [extracellular space] ⇌ D-Galactarate [cytosol] + H+ [cytosol] | several | - | Aeromonas_bestiarum_S6_bc6__testmultiplegenomes.RAST.CDS.1080 or Aeromonas_bestiarum_S6_bc6__testmultiplegenomes.RAST.CDS.3907 | -
GALTpts: Galactitol transport via PEP:Pyr PTS | galactitol [extracellular space] + Phosphoenolpyruvate [cytosol] → Galactitol 1-phosphate [cytosol] + Pyruvate [cytosol] | several | - | Aeromonas_bestiarum_S6_bc6__testmultiplegenomes.RAST.CDS.2293 | -
GALabc: D-galactose transport via ABC system | ATP [cytosol] + D-Galactose [extracellular space] + H2O [cytosol] → ADP [cytosol] + D-Galactose [cytosol] + H+ [cytosol] + phosphate [cytosol] | several | 3.6.3.17 | Aeromonas_bestiarum_S6_bc6__testmultiplegenomes.RAST.CDS.3422 or Aeromonas_bestiarum_S6_bc6__testmultiplegenomes.RAST.CDS.3421 or Aeromonas_bestiarum_S6_bc6__testmultiplegenomes.RAST.CDS.3420 | -
GAMpts: D-glucosamine transport via PEP:Pyr PTS | D-Glucosamine [extracellular space] + Phosphoenolpyruvate [cytosol] → D-Glucosamine 6-phosphate [cytosol] + Pyruvate [cytosol] | several | - | Aeromonas_bestiarum_S6_bc6__testmultiplegenomes.RAST.CDS.2293 | -
GCALDt: Glycoaldehydye reversible transport | glycolaldehyde [extracellular space] ⇌ glycolaldehyde [cytosol] | several | - | - | -
GLCRt2: glucarate transport in via proton symport | D-glucarate(2-) [extracellular space] + H+ [extracellular space] ⇌ D-glucarate(2-) [cytosol] + H+ [cytosol] | several | - | Aeromonas_bestiarum_S6_bc6__testmultiplegenomes.RAST.CDS.3907 or Aeromonas_bestiarum_S6_bc6__testmultiplegenomes.RAST.CDS.1080 | -
GLCpts: D-glucose transport via PEP:Pyr PTS | D-glucose [extracellular space] + Phosphoenolpyruvate [cytosol] → D-Glucose 6-phosphate [cytosol] + Pyruvate [cytosol] | several | - | Aeromonas_bestiarum_S6_bc6__testmultiplegenomes.RAST.CDS.2293 or Aeromonas_bestiarum_S6_bc6__testmultiplegenomes.RAST.CDS.397 or Aeromonas_bestiarum_S6_bc6__testmultiplegenomes.RAST.CDS.2294 or Aeromonas_bestiarum_S6_bc6__testmultiplegenomes.RAST.CDS.121 or Aeromonas_bestiarum_S6_bc6__testmultiplegenomes.RAST.CDS.3744 or Aeromonas_bestiarum_S6_bc6__testmultiplegenomes.RAST.CDS.2292 or Aeromonas_bestiarum_S6_bc6__testmultiplegenomes.RAST.CDS.121 or Aeromonas_bestiarum_S6_bc6__testmultiplegenomes.RAST.CDS.397 | -
GLNabc: L-glutamine transport via ABC system | ATP [cytosol] + L-glutamine [extracellular space] + H2O [cytosol] → ADP [cytosol] + L-glutamine [cytosol] + H+ [cytosol] + phosphate [cytosol] | several | 3.6.3.21 | Aeromonas_bestiarum_S6_bc6__testmultiplegenomes.RAST.CDS.617 or (Aeromonas_bestiarum_S6_bc6__testmultiplegenomes.RAST.CDS.2857 or Aeromonas_bestiarum_S6_bc6__testmultiplegenomes.RAST.CDS.2856) | -
GLUt2r: L-glutamate transport via proton symport, reversible | L-glutamate [extracellular space] + H+ [extracellular space] ⇌ L-glutamate [cytosol] + H+ [cytosol] | several | - | Aeromonas_bestiarum_S6_bc6__testmultiplegenomes.RAST.CDS.1343 | -
GLYBabc: Glycine betaine transport via ABC system | ATP [cytosol] + glycine betaine [extracellular space] + H2O [cytosol] → ADP [cytosol] + glycine betaine [cytosol] + H+ [cytosol] + phosphate [cytosol] | several | - | Aeromonas_bestiarum_S6_bc6__testmultiplegenomes.RAST.CDS.4592 or Aeromonas_bestiarum_S6_bc6__testmultiplegenomes.RAST.CDS.4590 or Aeromonas_bestiarum_S6_bc6__testmultiplegenomes.RAST.CDS.4591 | -
GLYBt2r: Glycine betaine transport via proton symport, reversible | glycine betaine [extracellular space] + H+ [extracellular space] ⇌ glycine betaine [cytosol] + H+ [cytosol] | several | - | Aeromonas_bestiarum_S6_bc6__testmultiplegenomes.RAST.CDS.3986 | -
GLYC3Pti: glycerol-3-phosphate transport in via proton symport irreversible | Glycerol 3-phosphate [extracellular space] + H+ [extracellular space] → Glycerol 3-phosphate [cytosol] + H+ [cytosol] | several | - | Aeromonas_bestiarum_S6_bc6__testmultiplegenomes.RAST.CDS.1988 | -
GLYCYSabc: Gly-Cys ABC transporter | ATP [cytosol] + Gly-Cys [extracellular space] + H2O [cytosol] → ADP [cytosol] + Gly-Cys [cytosol] + H+ [cytosol] + phosphate [cytosol] | several | - | Aeromonas_bestiarum_S6_bc6__testmultiplegenomes.RAST.CDS.891 or Aeromonas_bestiarum_S6_bc6__testmultiplegenomes.RAST.CDS.892 | -
GLYCt: Glycerol Transport via Channel | Glycerol [cytosol] ⇌ Glycerol [extracellular space] | several | - | Aeromonas_bestiarum_S6_bc6__testmultiplegenomes.RAST.CDS.1989 | -
H2Ot: H2O Transport via Diffusion | H2O [extracellular space] ⇌ H2O [cytosol] | several | - | Aeromonas_bestiarum_S6_bc6__testmultiplegenomes.RAST.CDS.2360 | -
HDCAt2: Hexadecanoate transport via proton symport | H+ [extracellular space] + Hexadecanoate (n-C16:0) [extracellular space] → H+ [cytosol] + Hexadecanoate (n-C16:0) [cytosol] | several | - | Aeromonas_bestiarum_S6_bc6__testmultiplegenomes.RAST.CDS.1338 or Aeromonas_bestiarum_S6_bc6__testmultiplegenomes.RAST.CDS.1339 | -
HEMEti: Heme transport via ABC system | ATP [cytosol] + H2O [cytosol] + Protoheme [extracellular space] → ADP [cytosol] + H+ [cytosol] + Protoheme [cytosol] + phosphate [cytosol] | several | 3.6.3.41 | Aeromonas_bestiarum_S6_bc6__testmultiplegenomes.RAST.CDS.350 or Aeromonas_bestiarum_S6_bc6__testmultiplegenomes.RAST.CDS.351 or Aeromonas_bestiarum_S6_bc6__testmultiplegenomes.RAST.CDS.349 or Aeromonas_bestiarum_S6_bc6__testmultiplegenomes.RAST.CDS.352 | -
HG2abc: Mercury (Hg+2) ABC transporter | ATP [cytosol] + H2O [cytosol] + Hg2+ [cytosol] → ADP [cytosol] + H+ [cytosol] + Hg2+ [extracellular space] + phosphate [cytosol] | several | - | Aeromonas_bestiarum_S6_bc6__testmultiplegenomes.RAST.CDS.3521 or Aeromonas_bestiarum_S6_bc6__testmultiplegenomes.RAST.CDS.3010 | -
HISabc: L-histidine transport via ABC system | ATP [cytosol] + H2O [cytosol] + L-histidine [extracellular space] → ADP [cytosol] + H+ [cytosol] + L-histidine [cytosol] + phosphate [cytosol] | several | 3.6.3.21 | Aeromonas_bestiarum_S6_bc6__testmultiplegenomes.RAST.CDS.1948 or Aeromonas_bestiarum_S6_bc6__testmultiplegenomes.RAST.CDS.1951 | -
HYXNt: Hypoxanthine Transport | Hypoxanthine [extracellular space] ⇌ Hypoxanthine [cytosol] | several | - | Aeromonas_bestiarum_S6_bc6__testmultiplegenomes.RAST.CDS.1423 or Aeromonas_bestiarum_S6_bc6__testmultiplegenomes.RAST.CDS.3340 | -
INDOLEt2r: Indole transport via proton symport, reversible | H+ [extracellular space] + Indole [extracellular space] ⇌ H+ [cytosol] + Indole [cytosol] | several | - | - | -
Kabc: Potassium ABC transporter | ATP [cytosol] + H2O [cytosol] + potassium [extracellular space] → ADP [cytosol] + H+ [cytosol] + potassium [cytosol] + phosphate [cytosol] | several | 3.6.3.10, 3.6.3.12 | Aeromonas_bestiarum_S6_bc6__testmultiplegenomes.RAST.CDS.3674 or Aeromonas_bestiarum_S6_bc6__testmultiplegenomes.RAST.CDS.3673 or Aeromonas_bestiarum_S6_bc6__testmultiplegenomes.RAST.CDS.3675 | -
Kt2: potassium irreversible transport  via proton symport | H+ [extracellular space] + potassium [extracellular space] → H+ [cytosol] + potassium [cytosol] | several | - | Aeromonas_bestiarum_S6_bc6__testmultiplegenomes.RAST.CDS.3819 or (Aeromonas_bestiarum_S6_bc6__testmultiplegenomes.RAST.CDS.983 or Aeromonas_bestiarum_S6_bc6__testmultiplegenomes.RAST.CDS.1097) or (Aeromonas_bestiarum_S6_bc6__testmultiplegenomes.RAST.CDS.3818 or Aeromonas_bestiarum_S6_bc6__testmultiplegenomes.RAST.CDS.3542 or Aeromonas_bestiarum_S6_bc6__testmultiplegenomes.RAST.CDS.3817) | -
LEUabc: L-leucine transport via ABC system | ATP [cytosol] + H2O [cytosol] + L-leucine [extracellular space] → ADP [cytosol] + H+ [cytosol] + L-leucine [cytosol] + phosphate [cytosol] | several | - | Aeromonas_bestiarum_S6_bc6__testmultiplegenomes.RAST.CDS.3578 or Aeromonas_bestiarum_S6_bc6__testmultiplegenomes.RAST.CDS.3580 or Aeromonas_bestiarum_S6_bc6__testmultiplegenomes.RAST.CDS.3576 or Aeromonas_bestiarum_S6_bc6__testmultiplegenomes.RAST.CDS.3577 or Aeromonas_bestiarum_S6_bc6__testmultiplegenomes.RAST.CDS.3581 | -
MALTHXabc: maltohexaose transport via ABC system | ATP [cytosol] + H2O [cytosol] + Maltohexaose [extracellular space] → ADP [cytosol] + H+ [cytosol] + Maltohexaose [cytosol] + phosphate [cytosol] | several | - | Aeromonas_bestiarum_S6_bc6__testmultiplegenomes.RAST.CDS.119 or Aeromonas_bestiarum_S6_bc6__testmultiplegenomes.RAST.CDS.1967 | -
MALTTRabc: Maltotriose transport via ABC system | ATP [cytosol] + H2O [cytosol] + maltotriose [extracellular space] → ADP [cytosol] + H+ [cytosol] + maltotriose [cytosol] + phosphate [cytosol] | several | 3.6.3 | Aeromonas_bestiarum_S6_bc6__testmultiplegenomes.RAST.CDS.119 or Aeromonas_bestiarum_S6_bc6__testmultiplegenomes.RAST.CDS.1967 | -
MALTabc: maltose transport via ABC system | ATP [cytosol] + H2O [cytosol] + Maltose [extracellular space] → ADP [cytosol] + H+ [cytosol] + Maltose [cytosol] + phosphate [cytosol] | several | 3.6.3.19 | Aeromonas_bestiarum_S6_bc6__testmultiplegenomes.RAST.CDS.1970 or Aeromonas_bestiarum_S6_bc6__testmultiplegenomes.RAST.CDS.3317 or Aeromonas_bestiarum_S6_bc6__testmultiplegenomes.RAST.CDS.119 or Aeromonas_bestiarum_S6_bc6__testmultiplegenomes.RAST.CDS.1969 or Aeromonas_bestiarum_S6_bc6__testmultiplegenomes.RAST.CDS.3316 or Aeromonas_bestiarum_S6_bc6__testmultiplegenomes.RAST.CDS.1967 or Aeromonas_bestiarum_S6_bc6__testmultiplegenomes.RAST.CDS.1968 | -
MALTpts: maltose transport via PEP:Pyr PTS | Maltose [extracellular space] + Phosphoenolpyruvate [cytosol] → Maltose 6-phosphate [cytosol] + Pyruvate [cytosol] | several | - | Aeromonas_bestiarum_S6_bc6__testmultiplegenomes.RAST.CDS.119 or Aeromonas_bestiarum_S6_bc6__testmultiplegenomes.RAST.CDS.2293 or Aeromonas_bestiarum_S6_bc6__testmultiplegenomes.RAST.CDS.397 or Aeromonas_bestiarum_S6_bc6__testmultiplegenomes.RAST.CDS.397 | -
MAL_Dt2r: D-malate reversible transport via proton symport | H+ [extracellular space] + D-Malate [extracellular space] ⇌ H+ [cytosol] + D-Malate [cytosol] | several | - | Aeromonas_bestiarum_S6_bc6__testmultiplegenomes.RAST.CDS.2418 or Aeromonas_bestiarum_S6_bc6__testmultiplegenomes.RAST.CDS.1639 | -
MALt2r: L-malate reversible transport via proton symport | H+ [extracellular space] + L-malate [extracellular space] ⇌ H+ [cytosol] + L-malate [cytosol] | several | - | Aeromonas_bestiarum_S6_bc6__testmultiplegenomes.RAST.CDS.192 or Aeromonas_bestiarum_S6_bc6__testmultiplegenomes.RAST.CDS.2211 or Aeromonas_bestiarum_S6_bc6__testmultiplegenomes.RAST.CDS.2767 | -
MAN6Pt6_2: Mannose-6-phosphate transport via phosphate antiport | D-Mannose 6-phosphate [extracellular space] + 2 phosphate [cytosol] → D-Mannose 6-phosphate [cytosol] + 2 phosphate [extracellular space] | several | - | Aeromonas_bestiarum_S6_bc6__testmultiplegenomes.RAST.CDS.383 | -